Glutathione metabolism in Moraxella catarrhalis BC1
Subsystem of AGORA2 Moraxella catarrhalis BC1, a genome-scale metabolic model of Moraxella catarrhalis BC1, version 2.01. It holds 5 reactions and 9 genes.
Reactions are grouped by the subsystem they have in other AGORA2 strains.

1. Alanyl Aminopeptidase (Cys-Gly) (AMPTASECG), EC 3.4.11.1, 3.4.11.2, 3.4.11.23, 3.4.13.-, 3.4.13.18
   L-cysteinylglycine + H2O → L-cysteine + Glycine  (cytoplasm)
   Genes: E9Q_RS07090 or E9Q_RS08170 or E9Q_RS04670 or E9Q_RS01030
   Rhea 28786; KEGG R00899; MetaNetX MNXR95828

2. Gamma-Glutamylcysteine Synthetase (GLUCYS), EC 6.3.2.2
   ATP + L-cysteine + L-glutamate → ADP + gamma-L-Glutamyl-L-cysteine + H+ + phosphate  (cytoplasm)
   Genes: WP_036331983.1 or E9Q_RS02995
   Rhea 13288; KEGG R00894; MetaNetX MNXR100074

3. Glutathione Synthetase (GTHS), EC 6.3.2.3
   ATP + gamma-L-Glutamyl-L-cysteine + Glycine → ADP + Reduced glutathione + H+ + phosphate  (cytoplasm)
   Genes: E9Q_RS00685
   Rhea 13560; KEGG R00497; MetaNetX MNXR100450

4. glutathione disulfide reductase (GTHRD), EC 1.8.1.7
   2 Reduced glutathione + NADP+ ⇌ Oxidized glutathione + H+ + NADPH  (cytoplasm)
   Genes: E9Q_RS00765
   MetaNetX MNXR2826

5. trypanothione:hydroperoxide oxidoreductase (TPTHOR)
   N1,N8-Bis(glutathionyl)spermidine + Hydroperoxide ⇌ H2O + ROH + Trypanothione disulfide  (cytoplasm)
   Genes: ahpC [WP_003656441.1]